Adenosylcobalamin biosynthesis in Pseudonocardia broussonetiae

Class: Cofactor biosynthesis. Proteins placed by automatic annotation (unreviewed entries).

Sub-pathway: cob(II)yrinate a,c-diamide from precorrin-2 (aerobic route)
Step 9 of 10: hydrogenobyrinic acid a,c-diamide synthase (glutamine-hydrolyzing) (EC 6.3.5.9). Genes: cobB (HOP40_18680, A0A6M6JJJ4)
  hydrogenobyrinate + 2 L-glutamine + 2 ATP + 2 H2O = hydrogenobyrinate a,c-diamide + 2 L-glutamate + 2 ADP + 2 phosphate + 2 H(+) [RHEA:12544]

Sub-pathway: adenosylcobalamin from cob(II)yrinate a,c-diamide
Step 2 of 7: corrinoid adenosyltransferase (EC 2.5.1.17). Genes: HOP40_14490 (A0A6M6JFV8)
  2 cob(II)yrinate a,c diamide + reduced [electron-transfer flavoprotein] + 2 ATP = 2 adenosylcob(III)yrinate a,c-diamide + 2 triphosphate + oxidized [electron-transfer flavoprotein] + 3 H(+) [RHEA:11528]
  2 cob(II)alamin + reduced [electron-transfer flavoprotein] + 2 ATP = 2 adenosylcob(III)alamin + 2 triphosphate + oxidized [electron-transfer flavoprotein] + 3 H(+) [RHEA:28671]
Step 5 of 7: adenosylcobinamide-phosphate guanylyltransferase (EC 2.7.7.62); adenosylcobinamide kinase (EC 2.7.1.156). Genes: HOP40_18875 (A0A6M6JKX9)
  adenosylcob(III)inamide phosphate + GTP + H(+) = adenosylcob(III)inamide-GDP + diphosphate [RHEA:22712]
  adenosylcob(III)inamide + GTP = adenosylcob(III)inamide phosphate + GDP + H(+) [RHEA:15765]
  adenosylcob(III)inamide + ATP = adenosylcob(III)inamide phosphate + ADP + H(+) [RHEA:15769]
Step 7 of 7: adenosylcobinamide-GDP ribazoletransferase (EC 2.7.8.26). Genes: cobS (HOP40_18865, A0A6M6JK77)
  alpha-ribazole 5'-phosphate + adenosylcob(III)inamide-GDP = adenosylcob(III)alamin 5'-phosphate + GMP + H(+) [RHEA:23560]
  alpha-ribazole + adenosylcob(III)inamide-GDP = adenosylcob(III)alamin + GMP + H(+) [RHEA:16049]

Not placed at a step:
Other members. Genes: HOP40_19285 (A0A6M6JHZ7), cobI (HOP40_18745, A0A6M6JJK5), cobD (HOP40_18650, A0A6M6JKJ1), cbiE (HOP40_18700, A0A6M6JKK0), cobQ (HOP40_18660, A0A6M6JLR4), cobM (HOP40_18695, A0A6M6JMD9), HOP40_18710 (A0A6M6JMQ9), cbiM (HOP40_29080, A0A6M6JPY7), cbiN (HOP40_29075, A0A6M6JSB6), cobJ (HOP40_18705, A0A6M6JTI9)
